A KEGG organism pathway
Organism: Desulfovibrio ferrophilus (Prokaryotes > Bacteria > Thermodesulfobacteriota > Desulfovibrio)
Genes are placed on KEGG's reference pathway by orthology. The organism may not use every step.

Interactions and regulation (reference wiring, genes placed by orthology)
- Key: -> activation, -| inhibition, => induced expression, =| repressed expression, --- binding, -+- dissociation, ..> indirect effect, -/- lost interaction, ... state change.
- DFE_0931 [cpxA] -> ompR
- ompR => DFE_0735 [amiABC]/DFE_3194 [amiABC]; DFE_0725 [degP]/DFE_2004 [degP]
- DFE_1556 [acrA] group (DFE_1556 [acrA], DFE_2294 [acrA], DFE_2782 [acrA], DFE_3135 [acrA]) --- DFE_1557 [acrB] group (DFE_1557 [acrB], DFE_2295 [acrB], DFE_2783 [acrB], DFE_3134 [acrB])
- the complex of DFE_1556 [acrA] group + DFE_1557 [acrB] group --- DFE_3222 [tolC]
- lpxA -> KDO2-lipid A

Genes
- DFE_0931: signal transduction histidine kinase [K07640; EC 2.7.13.3]
- ompR (DFE_0932): two-component response transcriptional regulator OmpR family [K07662]
- DFE_0735: cell wall hydrolase/autolysin [K01448; EC 3.5.1.28]
- DFE_3194: N-acetylmuramoyl-L-alanine amidase [K01448; EC 3.5.1.28]
- DFE_0725: protease Do [K04771; EC 3.4.21.107]
- DFE_2004: peptidase S1 and S6, chymotrypsin/Hap [K04771; EC 3.4.21.107]
- DFE_1556: efflux transporter, RND family, MFP subunit [K03585]
- DFE_2294: efflux transporter, RND family, MFP subunit [K03585]
- DFE_2782: efflux transporter, RND family, MFP subunit [K03585]
- DFE_3135: efflux transporter, RND family, MFP subunit [K03585]
- DFE_1557: hydrophobe/amphiphile efflux-1 family protein [K18138]
- DFE_2295: acriflavin resistance protein [K18138]
- DFE_2783: acriflavin resistance protein [K18138]
- DFE_3134: acriflavin resistance protein [K18138]
- DFE_3222: outer membrane efflux protein [K12340]
- lpxA (DFE_0333): acyl-[acyl-carrier-protein]--UDP-N-acetylglucosamine O-acyltransferase [K00677; EC 2.3.1.129]

The pathway described above: Cationic antimicrobial peptide (CAMP) resistance - Desulfovibrio ferrophilus
KEGG pathway dfl01503
Class: Human Diseases > Drug resistance: antimicrobial

Cationic antimicrobial peptides (CAMPs) play an important role in host defense against microbial infection and are key components of the innate immune response. These are found among all classes of life ranging from prokaryotes to humans. In addition to the natural peptides, thousands of synthetic variants have been produced. CAMPs weaken the integrity of the bacterial inner and outer membranes and subsequently kill bacterial cells. On the other hand, bacteria have developed a number of mechanisms against CAMPs. These resistance mechanisms include decreased affinity to CAMPs by substitution of anionic cell surface constituents with cationic molecules; biosynthesis and crosslinking of cell envelope components; external trapping mechanisms that bind or neutralize the CAMPs by direct secretion of proteins, or the release of CAMPs binding molecules from the host cell surface; membrane efflux pumps; and production of peptidases.
